Pathway: Lysine biosynthesis - Janthinobacterium agaricidamnosum
KEGG pathway jag00300
Organism: Janthinobacterium agaricidamnosum (Prokaryotes > Bacteria > Betaproteobacteria > Janthinobacterium)
The steps and any description are KEGG's general ones. This genome's genes are matched to them by orthology.
Class: Metabolism > Amino acid metabolism

Lysine biosynthesis, succinyl-DAP pathway, aspartate => lysine (module M00016, complete in this genome):
1) L-Aspartate => 4-Phospho-L-aspartate. ATP + L-Aspartate <=> ADP + 4-Phospho-L-aspartate (R00480, EC 2.7.2.4). Catalysed by aspartate kinase: lysC (GJA_3104).
2) 4-Phospho-L-aspartate => L-Aspartate 4-semialdehyde. L-Aspartate 4-semialdehyde + Orthophosphate + NADP+ <=> 4-Phospho-L-aspartate + NADPH + H+ (R02291, EC 1.2.1.11). Catalysed by aspartate-semialdehyde dehydrogenase: asd (GJA_3620).
3) L-Aspartate 4-semialdehyde => (2S,4S)-4-Hydroxy-2,3,4,5-tetrahydrodipicolinate. L-Aspartate 4-semialdehyde + Pyruvate <=> (2S,4S)-4-Hydroxy-2,3,4,5-tetrahydrodipicolinate + H2O (R10147, EC 4.3.3.7). Catalysed by 4-hydroxy-tetrahydrodipicolinate synthase: dapA (GJA_1364), dapA (GJA_699).
4) (2S,4S)-4-Hydroxy-2,3,4,5-tetrahydrodipicolinate => 2,3,4,5-Tetrahydrodipicolinate. 2,3,4,5-Tetrahydrodipicolinate + NAD+ + H2O <=> (2S,4S)-4-Hydroxy-2,3,4,5-tetrahydrodipicolinate + NADH + H+ (R04198, EC 1.17.1.8). Catalysed by 4-hydroxy-tetrahydrodipicolinate reductase: dapB (GJA_397). Alternatively: 2,3,4,5-Tetrahydrodipicolinate + NADP+ + H2O <=> (2S,4S)-4-Hydroxy-2,3,4,5-tetrahydrodipicolinate + NADPH + H+ (R04199, EC 1.17.1.8). Catalysed by 4-hydroxy-tetrahydrodipicolinate reductase: dapB.
5) 2,3,4,5-Tetrahydrodipicolinate => N-Succinyl-2-L-amino-6-oxoheptanedioate. Succinyl-CoA + 2,3,4,5-Tetrahydrodipicolinate + H2O <=> CoA + N-Succinyl-2-L-amino-6-oxoheptanedioate (R04365, EC 2.3.1.117). Catalysed by 2,3,4,5-tetrahydropyridine-2,6-dicarboxylate N-succinyltransferase: dapD (GJA_3270).
6) N-Succinyl-2-L-amino-6-oxoheptanedioate <=> N-Succinyl-LL-2,6-diaminoheptanedioate. N-Succinyl-LL-2,6-diaminoheptanedioate + 2-Oxoglutarate <=> N-Succinyl-2-L-amino-6-oxoheptanedioate + L-Glutamate (R04475, EC 2.6.1.17). Catalysed by N-succinyldiaminopimelate aminotransferase: GJA_3269.
7) N-Succinyl-LL-2,6-diaminoheptanedioate => LL-2,6-Diaminoheptanedioate. N-Succinyl-LL-2,6-diaminoheptanedioate + H2O <=> Succinate + LL-2,6-Diaminoheptanedioate (R02734, EC 3.5.1.18). Catalysed by succinyl-diaminopimelate desuccinylase: dapE (GJA_3276).
8) LL-2,6-Diaminoheptanedioate <=> meso-2,6-Diaminoheptanedioate (R02735, EC 5.1.1.7). Catalysed by diaminopimelate epimerase: dapF (GJA_5038).
9) meso-2,6-Diaminoheptanedioate => L-Lysine. meso-2,6-Diaminoheptanedioate <=> L-Lysine + CO2 (R00451, EC 4.1.1.20). Catalysed by diaminopimelate decarboxylase: lysA (GJA_1528), GJA_2663.

Further reactions:
- 2-Oxoadipate <=> L-2-Aminoadipate. L-2-Aminoadipate + 2-Oxoglutarate <=> 2-Oxoadipate + L-Glutamate (R01939, EC 2.6.1.39). Catalysed by 2-aminoadipate transaminase: lysN (GJA_1490), GJA_900.
- meso-2,6-Diaminoheptanedioate => UDP-N-acetylmuramoyl-L-alanyl-gamma-D-glutamyl-meso-2,6-diaminopimelate. ATP + UDP-N-acetylmuramoyl-L-alanyl-D-glutamate + meso-2,6-Diaminoheptanedioate <=> ADP + Orthophosphate + UDP-N-acetylmuramoyl-L-alanyl-gamma-D-glutamyl-meso-2,6-diaminopimelate (R02788, EC 6.3.2.13). Catalysed by UDP-N-acetylmuramoyl-L-alanyl-D-glutamate--2,6-diaminopimelate ligase: murE (GJA_4480).
- UDP-N-acetylmuramoyl-L-alanyl-gamma-D-glutamyl-meso-2,6-diaminopimelate => UDP-N-acetylmuramoyl-L-alanyl-D-glutamyl-6-carboxy-L-lysyl-D-alanyl-D-alanine. ATP + UDP-N-acetylmuramoyl-L-alanyl-gamma-D-glutamyl-meso-2,6-diaminopimelate + D-Alanyl-D-alanine <=> ADP + Orthophosphate + UDP-N-acetylmuramoyl-L-alanyl-D-glutamyl-6-carboxy-L-lysyl-D-alanyl-D-alanine (R04617, EC 6.3.2.10). Catalysed by UDP-N-acetylmuramoyl-tripeptide--D-alanyl-D-alanine ligase: murF (GJA_4479).
- L-Homoserine <=> L-Aspartate 4-semialdehyde. L-Homoserine + NAD+ <=> L-Aspartate 4-semialdehyde + NADH + H+ (R01773, EC 1.1.1.3). Catalysed by homoserine dehydrogenase: GJA_3556.
- L-Homoserine <=> L-Aspartate 4-semialdehyde. L-Homoserine + NADP+ <=> L-Aspartate 4-semialdehyde + NADPH + H+ (R01775, EC 1.1.1.3). Catalysed by homoserine dehydrogenase: GJA_3556.

Modules complete in this genome:
- Lysine biosynthesis, succinyl-DAP pathway, aspartate => lysine (M00016)
